Tp6g24170 targets
Thellungiella parvula, PlantRegMap

Method: promoter motif matches that lie in conserved elements or pass the FunTFBS conservation filter

Targets with a functional binding site (FunTFBS) (26):
Tp1g04990, Tp6g30910, Tp7g36720, Tp7g02350, Tp2g29180, Tp2g14670, Tp6g08190, Tp5g29030, Tp6g00410, Tp4g10960, Tp6g04440, Tp1g33070, Tp6g22680, Tp6g15430, Tp5g35210, Tp6g40810, Tp3g20800, Tp1g22660, Tp1g26420, Tp5g06990, Tp3g08130, Tp3g08370, Tp7g29840, Tp5g06970, Tp2g00990,
Tp7g33900

Targets with a motif in a conserved element (183):
Tp1g03560, Tp1g03690, Tp1g05400, Tp1g09710, Tp1g10820, Tp1g11720, Tp1g12070, Tp1g12640, Tp1g13110, Tp1g13200, Tp1g13220, Tp1g14830, Tp1g14900, Tp1g15710, Tp1g16450, Tp1g17300, Tp1g17780, Tp1g20160, Tp1g20870, Tp1g22990, Tp1g24170, Tp1g24700, Tp1g24760, Tp1g27650, Tp1g36380,
Tp1g38080, Tp2g00890, Tp2g01020, Tp2g02900, Tp2g04130, Tp2g04160, Tp2g04680, Tp2g07440, Tp2g07700, Tp2g11020, Tp2g11420, Tp2g14520, Tp2g19470, Tp2g19600, Tp2g20050, Tp2g20430, Tp2g22180, Tp2g24040, Tp2g25340, Tp2g27780, Tp2g27800, Tp2g27840, Tp3g01740, Tp3g01790, Tp3g03310,
Tp3g05150, Tp3g05300, Tp3g06480, Tp3g06490, Tp3g07250, Tp3g10150, Tp3g11670, Tp3g12040, Tp3g13310, Tp3g13320, Tp3g13350, Tp3g14110, Tp3g15740, Tp3g17220, Tp3g17860, Tp3g19160, Tp3g20530, Tp3g20630, Tp3g24920, Tp3g30590, Tp3g31310, Tp3g33550, Tp4g00210, Tp4g00560, Tp4g00660,
Tp4g01650, Tp4g01770, Tp4g02890, Tp4g05980, Tp4g07910, Tp4g11860, Tp4g13220, Tp4g14700, Tp4g15290, Tp4g15330, Tp4g15560, Tp4g16440, Tp4g17330, Tp4g17590, Tp4g18490, Tp4g19820, Tp4g20030, Tp4g23660, Tp4g24470, Tp4g27030, Tp4g27960, Tp4g28080, Tp4g28400, Tp4g30070, Tp4g30080,
Tp5g00060, Tp5g01620, Tp5g03030, Tp5g05210, Tp5g05650, Tp5g05820, Tp5g06820, Tp5g07110, Tp5g08060, Tp5g08110, Tp5g08290, Tp5g09000, Tp5g13820, Tp5g22700, Tp5g24210, Tp5g24620, Tp5g24650, Tp5g25890, Tp5g26690, Tp5g26710, Tp5g26790, Tp5g27300, Tp5g27770, Tp5g29880, Tp5g31000,
Tp5g31760, Tp5g33740, Tp5g34680, Tp5g35100, Tp6g00280, Tp6g01810, Tp6g02130, Tp6g03440, Tp6g04230, Tp6g05810, Tp6g05840, Tp6g11680, Tp6g15390, Tp6g15930, Tp6g16050, Tp6g16410, Tp6g18770, Tp6g20400, Tp6g24300, Tp6g30680, Tp6g31740, Tp6g34200, Tp6g36600, Tp6g39700, Tp6g40240,
Tp7g05510, Tp7g14620, Tp7g14640, Tp7g16790, Tp7g16800, Tp7g17240, Tp7g17730, Tp7g19040, Tp7g20170, Tp7g20200, Tp7g20340, Tp7g24030, Tp7g24860, Tp7g26990, Tp7g27630, Tp7g27640, Tp7g27740, Tp7g29480, Tp7g29540, Tp7g30870, Tp7g30950, Tp7g31650, Tp7g31980, Tp7g32000, Tp7g32180,
Tp7g32340, Tp7g33100, Tp7g33990, Tp7g34520, Tp7g34550, Tp7g35590, Tp7g36870, Tp7g37630
